Dalfampridine Action Pathway (SMP0126397)

Organism: Homo sapiens
Category: Metabolite Pathway / Drug Action

Description
Dalfampridine, also known as Ampyra (USA) and Fampyra (Canada and Australia), is a potassium channel blocker. This drug is used for the improvement of motor function in patients with multiple sclerosis (MS). Dalfampridine is a board-spectrum lipophilic potassium channel blocker and binds favorably to the open state of the potassium channel in the CNS and in the neuromuscular junctions. Its pharmacological target is the potassium channels exposed in MS patients because their axons are progressively demyelinated. As a result, there is a leak of potassium ions which results in the repolarization of cells and a decrease in neuronal excitability in the neurons of those patients. The impact is the impairment of neuromuscular transmission as it is harder to trigger an action potential in the neurons. Dalfampridine has the function to make sure that the current available in the neurons is high enough to stimulate conduction even in demyelinated axons that are exposed in MS patients. Dalfampridine is administered as an oral tablet.

Proteins
Adenylate cyclase type 10 (ADCY10, Q96PN6); Muscarinic acetylcholine receptor M1 (CHRM1, P11229); Myosin light chain kinase, smooth muscle (MYLK, Q15746); Potassium voltage-gated channel subfamily A member 1 (KCNA1, Q09470); Myosin light chain 3 (MYL3, P08590); Vesicular acetylcholine transporter (SLC18A3, Q16572); High affinity choline transporter 1 (SLC5A7, Q9GZV3); Inositol 1,4,5-trisphosphate receptor type 1 (ITPR1, Q14643); Voltage-dependent L-type calcium channel subunit beta-1 (CACNB1, Q02641); Voltage-dependent L-type calcium channel subunit alpha-1C (CACNA1C, Q13936); Voltage-dependent calcium channel subunit alpha-2/delta-1 (CACNA2D1, P54289); Choline O-acetyltransferase (CHAT, P28329); Acetylcholinesterase (ACHE, P22303); Intermediate conductance calcium-activated potassium channel protein 4 (KCNN4, O15554); ATP-binding cassette sub-family C member 8 (ABCC8, Q09428); ATP-sensitive inward rectifier potassium channel 8 (KCNJ8, Q15842); ATP-sensitive inward rectifier potassium channel 11 (KCNJ11, Q14654); ATP-binding cassette sub-family C member 9 (ABCC9, O60706); Calmodulin; Phospholipase; Kinase

Genes in the diagram
PRKAR1A, PRKAR2A, PRKCA, PPP1CB, CALM1, PLCB1

Compounds and other labels in the diagram
Acetic acid; Acetyl-CoA; Acetylcholine ; Activation; Adenosine triphosphate; Adenylyl cyclase; Calcium; Choline; Coenzyme A; diacylglycerol; Inositol 1,4,5-trisphosphate; Magnesium; Manganese; Phosphate; Phosphatidylinositol 4,5-bisphosphate; Potassium; Water

Reactions among these elements
1. Acetylcholine  => Choline; catalysed by Acetylcholinesterase (ACHE), Choline O-acetyltransferase (CHAT)
2. Adenosine triphosphate => Pyrophosphate + cAMP; catalysed by Adenylate Cyclase  (ADCY10)

References
PMID 29126136, PMID 21635193, PMID 22764324, PMID 22135060, PMID 16472864, PMID 1339386, PMID 12756141, PMID 1337937, PMID 11239002, PMID 2263619, PMID 8299725, PMID 3417683, PMID 3357795, PMID 2789520, PMID 10198165, PMID 8575746, PMID 9160829, PMID 6385987, PMID 7925473